Porphyrin metabolism - Parasphingorhabdus halotolerans
KEGG pathway phao00860
Organism: Parasphingorhabdus halotolerans (Prokaryotes > Bacteria > Alphaproteobacteria > Parasphingorhabdus)
Genes are placed on KEGG's reference pathway by orthology. The organism may not use every step.
Class: Metabolism > Metabolism of cofactors and vitamins

Heme biosynthesis, plants and bacteria, glutamate => heme (module M00121, partly present):
1) L-Glutamate => L-Glutamyl-tRNA(Glu). tRNA(Glu) + L-Glutamate + ATP <=> L-Glutamyl-tRNA(Glu) + Diphosphate + AMP (R05578, EC 6.1.1.17). Catalysed by glutamyl-tRNA synthetase: HF685_01240.
2) L-Glutamyl-tRNA(Glu) => (S)-4-Amino-5-oxopentanoate. Reaction R04109. No gene is listed for this step.
3) (S)-4-Amino-5-oxopentanoate => 5-Aminolevulinate. Reaction R02272. No gene is listed for this step.
4) 5-Aminolevulinate => Porphobilinogen. 2 5-Aminolevulinate <=> Porphobilinogen + 2 H2O (R00036, EC 4.2.1.24). Catalysed by porphobilinogen synthase: hemB (HF685_12825).
5) Porphobilinogen => Hydroxymethylbilane. 4 Porphobilinogen + H2O <=> Hydroxymethylbilane + 4 Ammonia (R00084, EC 2.5.1.61). Catalysed by hydroxymethylbilane synthase: hemC (HF685_13910).
6) Hydroxymethylbilane => Uroporphyrinogen III. Hydroxymethylbilane <=> Uroporphyrinogen III + H2O (R03165, EC 4.2.1.75). Catalysed by uroporphyrinogen-III synthase: HF685_13915.
7) Uroporphyrinogen III => Coproporphyrinogen III. Uroporphyrinogen III <=> Coproporphyrinogen III + 4 CO2 (R03197, EC 4.1.1.37). Catalysed by uroporphyrinogen decarboxylase: HF685_10565.
8) Coproporphyrinogen III => Protoporphyrinogen IX. Coproporphyrinogen III + Oxygen <=> Protoporphyrinogen IX + 2 CO2 + 2 H2O (R03220, EC 1.3.3.3). Catalysed by coproporphyrinogen III oxidase: hemF (HF685_03430).
9) Protoporphyrinogen IX => Protoporphyrin. Protoporphyrinogen IX + 3 Acceptor <=> Protoporphyrin + 3 Reduced acceptor (R12605, EC 1.3.99.-). Catalysed by protoporphyrinogen IX oxidase: HF685_10570.
10) Protoporphyrin => Heme. Protoporphyrin + Fe2+ <=> Heme + 2 H+ (R00310, EC 4.98.1.1). Catalysed by protoporphyrin/coproporphyrin ferrochelatase: HF685_15095.

Siroheme biosynthesis, glutamyl-tRNA => siroheme (module M00846, partly present):
1) L-Glutamyl-tRNA(Glu) => (S)-4-Amino-5-oxopentanoate. Reaction R04109. No gene is listed for this step.
2) (S)-4-Amino-5-oxopentanoate => 5-Aminolevulinate. Reaction R02272. No gene is listed for this step.
3) 5-Aminolevulinate => Porphobilinogen. Reaction R00036 (hemB), as in step 4 of module M00121.
4) Porphobilinogen => Hydroxymethylbilane. Reaction R00084 (hemC), as in step 5 of module M00121.
5) Hydroxymethylbilane => Uroporphyrinogen III. Reaction R03165 (HF685_13915), as in step 6 of module M00121.
6) Uroporphyrinogen III => Precorrin 2. 2 S-Adenosyl-L-methionine + Uroporphyrinogen III <=> 2 S-Adenosyl-L-homocysteine + Precorrin 2 (R03194, EC 2.1.1.107). Catalysed by uroporphyrin-III C-methyltransferase / precorrin-2 dehydrogenase / sirohydrochlorin ferrochelatase: HF685_09190; uroporphyrin-III C-methyltransferase: cobA (HF685_03970).
7) Precorrin 2 => Sirohydrochlorin. Precorrin 2 + NAD+ <=> Sirohydrochlorin + NADH + H+ (R03947, EC 1.3.1.76). Catalysed by uroporphyrin-III C-methyltransferase / precorrin-2 dehydrogenase / sirohydrochlorin ferrochelatase: HF685_09190.
8) Sirohydrochlorin => Siroheme. Siroheme + 2 H+ <=> Fe2+ + Sirohydrochlorin (R02864, EC 4.99.1.4). Catalysed by uroporphyrin-III C-methyltransferase / precorrin-2 dehydrogenase / sirohydrochlorin ferrochelatase: HF685_09190.

Further reactions:
  Hydrogenobyrinate a,c diamide => Cob(II)yrinate a,c diamide. Hydrogenobyrinate a,c diamide + Cobalt ion + ATP + H2O <=> Cob(II)yrinate a,c diamide + Orthophosphate + ADP + H+ (R05227, EC 6.6.1.2). Catalysed by cobaltochelatase CobS: cobS (HF685_01565); cobaltochelatase CobT: cobT (HF685_01555).
  Cob(II)yrinate a,c diamide => Adenosyl cobyrinate a,c diamide. 2 ATP + 2 Cob(II)yrinate a,c diamide + [Reduced NADPH---hemoprotein reductase] <=> 2 Triphosphate + 2 Adenosyl cobyrinate a,c diamide + [Oxidized NADPH---hemoprotein reductase] (R12184, EC 2.5.1.17). Catalysed by cob(I)alamin adenosyltransferase: HF685_14945.
  Coproporphyrin III => Fe-coproporphyrin III. Fe-coproporphyrin III + 2 H+ <=> Coproporphyrin III + Fe2+ (R11329, EC 4.99.1.9). Catalysed by protoporphyrin/coproporphyrin ferrochelatase: HF685_15095.
  Glycine => 5-Aminolevulinate. Succinyl-CoA + Glycine <=> 5-Aminolevulinate + CoA + CO2 (R00830, EC 2.3.1.37). Catalysed by 5-aminolevulinate synthase: hemA (HF685_02410).
  Cob(I)yrinate a,c diamide => Adenosyl cobyrinate a,c diamide. Cob(I)yrinate a,c diamide + ATP <=> Adenosyl cobyrinate a,c diamide + Triphosphate (R05220, EC 2.5.1.17). Catalysed by cob(I)alamin adenosyltransferase: HF685_14945.
  Uroporphyrinogen I => Coproporphyrinogen I. Uroporphyrinogen I <=> Coproporphyrinogen I + 4 CO2 (R04972, EC 4.1.1.37). Catalysed by uroporphyrinogen decarboxylase: HF685_10565.
  Fe2+ => Fe3+. Oxygen + 4 Fe2+ + 4 H+ <=> 4 Fe3+ + 2 H2O (R00078, EC 1.16.3.1). Catalysed by bacterioferritin: bfr (HF685_08595).
  Heme => Heme O. Heme + H2O + trans,trans-Farnesyl diphosphate <=> Heme O + Diphosphate (R07411, EC 2.5.1.141). Catalysed by heme o synthase: HF685_14720.
  Heme O => Heme A. Heme O + H2O + 2 Acceptor <=> Heme A + 2 Reduced acceptor (R07412, EC 1.17.99.9). Catalysed by heme a synthase: HF685_10075.
  Cob(I)alamin => Cobamide coenzyme. ATP + Cob(I)alamin <=> Triphosphate + Cobamide coenzyme (R01492, EC 2.5.1.17). Catalysed by cob(I)alamin adenosyltransferase: HF685_14945.
  Cobinamide => Adenosyl cobinamide. ATP + Cobinamide <=> Triphosphate + Adenosyl cobinamide (R07268, EC 2.5.1.17). Catalysed by cob(I)alamin adenosyltransferase: HF685_14945.
